Organism: Rhizobium mesoamericanum STM3625. Proteins placed by automatic annotation (unreviewed entries).

Sub-pathway: acetoacetate and fumarate from L-phenylalanine
Step 4 of 6: homogentisate 1,2-dioxygenase (EC 1.13.11.5). Genes: hmgA (BN77_p11308, K0PPU4)
  homogentisate + O2 = 4-maleylacetoacetate + H(+) [RHEA:15449]

Pathway: L-phenylalanine degradation (amino-acid degradation) in Rhizobium mesoamericanum STM3625.
